A KEGG organism pathway
Organism: Arcobacter roscoffensis (Prokaryotes > Bacteria > Campylobacterota > Arcobacter)
Projected from a reference pathway through KEGG orthologs, so not all of it need apply to this organism.

[Interactions and regulation (reference wiring, genes placed by orthology)]
- Ammonia is linked to the complex of ureC + NJU99_05060 [ureAB] (relation type not given).

[Genes]
- ureC (NJU99_05065): urease subunit alpha [K01428; EC 3.5.1.5]
- NJU99_12200: U32 family peptidase [K08303; EC 3.4.-.-]
- NJU99_05060: urease subunit gamma [K14048; EC 3.5.1.5]

The pathway described above: Epithelial cell signaling in Helicobacter pylori infection - Arcobacter roscoffensis
KEGG pathway aros05120
Class: Human Diseases > Infectious disease: bacterial

Two major virulence factors of H. pylori are the vacuolating cytotoxin (VacA) and the cag type-IV secretion system (T4SS) and its translocated effector protein, cytotoxin-associated antigen A (CagA). VacA binds to lipid rafts and glycosylphosphatidylinositol-anchored proteins (GPI-APs) of the target cell membrane. After insertion into the plasma membrane, VacA channels are endocytosed and eventually reach late endosomal compartments, increasing their permeability to anions with enhancement of the electrogenic vacuolar ATPase (v-ATPase) proton pump. In the presence of weak bases, osmotically active acidotropic ions will accumulate in the endosomes. This leads to water influx and vesicle swelling, an essential step in vacuole formation. In addition, it is reported that the VacA cleavage product binds to the tyrosine phosphatase receptor zeta (Ptprz) on epithelial cells and the induced signaling leads to the phosphorylation of the G protein-coupled receptor kinase-interactor 1 (Git1) and induces ulcerogenesis in mice. The other virulence factor cag T4SS mediates the translocation of the effector protein CagA, which is subsequently phosphorylated by a Src kinase. Phosphorylated CagA interacts with the protein tyrosine phosphatase SHP-2, thus stimulating its phosphatase activity. Activated SHP-2 is able to induce MAPK signalling through Ras/Raf-dependent and -independent mechanisms. Deregulation of this pathway by CagA may lead to abnormal proliferation and movement of gastric epithelial cells.
